# Spipo8G0063100 targets

Organism: Spirodela polyrhiza
Source: PlantRegMap
Method: promoter scan with the factor's binding motif, no further support

Genes with the motif in their promoter (1008):
Spipo0G0000200, Spipo0G0000400, Spipo0G0000900, Spipo0G0001000, Spipo0G0001500, Spipo0G0006900, Spipo0G0016900, Spipo0G0017800, Spipo0G0019900, Spipo0G0020400, Spipo0G0020500, Spipo0G0020600, Spipo0G0022300, Spipo0G0025500, Spipo0G0027000, Spipo0G0027600, Spipo0G0029000, Spipo0G0031100, Spipo0G0031700, Spipo0G0036600, Spipo0G0039600, Spipo0G0043800, Spipo0G0045500, Spipo0G0046900, Spipo0G0050100,
Spipo0G0050300, Spipo0G0050700, Spipo0G0051400, Spipo0G0051500, Spipo0G0055700, Spipo0G0057500, Spipo0G0063200, Spipo0G0064800, Spipo0G0065700, Spipo0G0065800, Spipo0G0067800, Spipo0G0070800, Spipo0G0074900, Spipo0G0075400, Spipo0G0076200, Spipo0G0076500, Spipo0G0084000, Spipo0G0084400, Spipo0G0085100, Spipo0G0085600, Spipo0G0086700, Spipo0G0089200, Spipo0G0098900, Spipo0G0099500, Spipo0G0100400,
Spipo0G0102300, Spipo0G0104800, Spipo0G0105300, Spipo0G0105400, Spipo0G0109600, Spipo0G0110400, Spipo0G0113600, Spipo0G0115000, Spipo0G0121700, Spipo0G0122700, Spipo0G0125000, Spipo0G0125900, Spipo0G0126000, Spipo0G0128000, Spipo0G0128100, Spipo0G0134700, Spipo0G0140000, Spipo0G0141400, Spipo0G0141500, Spipo0G0145000, Spipo0G0147300, Spipo0G0147400, Spipo0G0147900, Spipo0G0148600, Spipo0G0149600,
Spipo0G0151400, Spipo0G0152000, Spipo0G0154800, Spipo0G0156700, Spipo0G0158300, Spipo0G0161300, Spipo0G0164800, Spipo0G0165600, Spipo0G0168800, Spipo0G0169000, Spipo0G0170600, Spipo0G0171600, Spipo0G0176600, Spipo0G0176700, Spipo0G0179800, Spipo0G0184200, Spipo0G0184800, Spipo0G0186400, Spipo0G0186500, Spipo0G0188000, Spipo0G0190300, Spipo10G0005600, Spipo10G0010900, Spipo10G0011000, Spipo10G0012200,
Spipo10G0013400, Spipo10G0013500, Spipo10G0014100, Spipo10G0014800, Spipo10G0015700, Spipo10G0015800, Spipo10G0016500, Spipo10G0016600, Spipo10G0018300, Spipo10G0022500, Spipo10G0024200, Spipo10G0025500, Spipo10G0028400, Spipo10G0029100, Spipo10G0029700, Spipo10G0031900, Spipo10G0032000, Spipo10G0033200, Spipo10G0034400, Spipo10G0036300, Spipo10G0037200, Spipo10G0037500, Spipo10G0037600, Spipo10G0037700, Spipo10G0038400,
Spipo10G0039200, Spipo10G0039500, Spipo10G0042100, Spipo10G0042300, Spipo10G0043700, Spipo10G0045500, Spipo10G0049200, Spipo10G0050200, Spipo11G0001800, Spipo11G0009400, Spipo11G0011900, Spipo11G0012100, Spipo11G0012700, Spipo11G0019600, Spipo11G0020500, Spipo11G0020600, Spipo11G0023100, Spipo11G0025300, Spipo11G0026700, Spipo11G0026900, Spipo11G0027100, Spipo11G0030200, Spipo11G0031200, Spipo11G0035200, Spipo11G0039700,
Spipo11G0040500, Spipo11G0040800, Spipo11G0040900, Spipo11G0043100, Spipo11G0043400, Spipo11G0049300, Spipo11G0049800, Spipo11G0049900, Spipo11G0050900, Spipo11G0056600, Spipo11G0063600, Spipo12G0001000, Spipo12G0007600, Spipo12G0008000, Spipo12G0009700, Spipo12G0014400, Spipo12G0014800, Spipo12G0015300, Spipo12G0019900, Spipo12G0022700, Spipo12G0023400, Spipo12G0026200, Spipo12G0029300, Spipo12G0029400, Spipo12G0029500,
Spipo12G0033900, Spipo12G0037200, Spipo12G0040900, Spipo12G0041800, Spipo12G0043600, Spipo12G0046900, Spipo12G0049000, Spipo12G0051100, Spipo12G0052000, Spipo12G0053100, Spipo12G0055100, Spipo12G0057600, Spipo12G0061600, Spipo12G0061700, Spipo13G0006600, Spipo13G0006700, Spipo13G0010000, Spipo13G0010700, Spipo13G0013900, Spipo13G0018100, Spipo13G0023300, Spipo13G0023900, Spipo13G0024400, Spipo13G0025800, Spipo13G0026600,
Spipo13G0027800, Spipo13G0029200, Spipo13G0030300, Spipo13G0031900, Spipo13G0034900, Spipo13G0035000, Spipo13G0038000, Spipo13G0040400, Spipo13G0046800, Spipo13G0050200, Spipo13G0052200, Spipo13G0052400, Spipo13G0053700, Spipo14G0004400, Spipo14G0007400, Spipo14G0007500, Spipo14G0011200, Spipo14G0011300, Spipo14G0012300, Spipo14G0014200, Spipo14G0014600, Spipo14G0015500, Spipo14G0022300, Spipo14G0022500, Spipo14G0026100,
Spipo14G0029800, Spipo14G0031200, Spipo14G0034700, Spipo14G0038500, Spipo14G0039200, Spipo14G0039600, Spipo14G0040700, Spipo14G0040900, Spipo14G0041200, Spipo14G0041300, Spipo14G0041500, Spipo14G0042400, Spipo14G0044900, Spipo14G0045100, Spipo14G0045300, Spipo14G0045800, Spipo14G0049300, Spipo14G0049800, Spipo14G0053200, Spipo14G0053300, Spipo14G0053700, Spipo14G0054400, Spipo14G0056500, Spipo14G0057400, Spipo14G0058400,
Spipo14G0058500, Spipo14G0058800, Spipo15G0002100, Spipo15G0003000, Spipo15G0004600, Spipo15G0011900, Spipo15G0013100, Spipo15G0013300, Spipo15G0014300, Spipo15G0018600, Spipo15G0021600, Spipo15G0029200, Spipo15G0030200, Spipo15G0031100, Spipo15G0033200, Spipo15G0035900, Spipo15G0041100, Spipo15G0041300, Spipo15G0043000, Spipo15G0043200, Spipo15G0044400, Spipo15G0046600, Spipo15G0046700, Spipo15G0047000, Spipo16G0001200,
Spipo16G0004500, Spipo16G0006400, Spipo16G0007200, Spipo16G0007800, Spipo16G0010700, Spipo16G0011300, Spipo16G0011500, Spipo16G0011800, Spipo16G0012700, Spipo16G0012800, Spipo16G0013800, Spipo16G0014900, Spipo16G0016900, Spipo16G0020100, Spipo16G0020200, Spipo16G0022000, Spipo16G0022300, Spipo16G0023400, Spipo16G0033500, Spipo16G0034200, Spipo16G0035200, Spipo16G0038700, Spipo16G0039600, Spipo16G0040000, Spipo16G0043000,
Spipo16G0043600, Spipo16G0048300, Spipo16G0049500, Spipo16G0052100, Spipo16G0052200, Spipo16G0053000, Spipo16G0053500, Spipo16G0055700, Spipo16G0056200, Spipo17G0000900, Spipo17G0008400, Spipo17G0010700, Spipo17G0011100, Spipo17G0011800, Spipo17G0015900, Spipo17G0017100, Spipo17G0018100, Spipo17G0019300, Spipo17G0024200, Spipo17G0024400, Spipo17G0024500, Spipo17G0025900, Spipo17G0028400, Spipo17G0030400, Spipo17G0034300,
Spipo17G0035400, Spipo17G0037100, Spipo17G0038600, Spipo17G0038900, Spipo17G0039800, Spipo17G0042300, Spipo17G0046000, Spipo17G0048400, Spipo18G0009100, Spipo18G0010800, Spipo18G0011700, Spipo18G0013700, Spipo18G0013800, Spipo18G0015000, Spipo18G0016800, Spipo18G0018000, Spipo18G0018100, Spipo18G0018900, Spipo18G0019700, Spipo18G0023100, Spipo18G0026200, Spipo18G0027500, Spipo18G0030400, Spipo18G0032100, Spipo18G0032200,
Spipo18G0032900, Spipo18G0033800, Spipo18G0037600, Spipo18G0037800, Spipo18G0039300, Spipo19G0003100, Spipo19G0004300, Spipo19G0004500, Spipo19G0008400, Spipo19G0013500, Spipo19G0015100, Spipo19G0015300, Spipo19G0016300, Spipo19G0016400, Spipo19G0017100, Spipo19G0018400, Spipo19G0020300, Spipo19G0027200, Spipo19G0027400, Spipo19G0030600, Spipo19G0031300, Spipo19G0031400, Spipo19G0032400, Spipo19G0032900, Spipo19G0035500,
Spipo19G0035600, Spipo19G0037500, Spipo19G0038500, Spipo1G0002200, Spipo1G0003300, Spipo1G0006200, Spipo1G0006600, Spipo1G0006700, Spipo1G0014800, Spipo1G0016200, Spipo1G0017900, Spipo1G0020000, Spipo1G0023300, Spipo1G0025800, Spipo1G0031400, Spipo1G0033100, Spipo1G0034400, Spipo1G0034900, Spipo1G0040700, Spipo1G0041400, Spipo1G0042000, Spipo1G0044300, Spipo1G0044400, Spipo1G0047800, Spipo1G0048000,
Spipo1G0048600, Spipo1G0052700, Spipo1G0052800, Spipo1G0054900, Spipo1G0055700, Spipo1G0058500, Spipo1G0059800, Spipo1G0060600, Spipo1G0066600, Spipo1G0067000, Spipo1G0073300, Spipo1G0073600, Spipo1G0073700, Spipo1G0075600, Spipo1G0078900, Spipo1G0080300, Spipo1G0086500, Spipo1G0090100, Spipo1G0090800, Spipo1G0093200, Spipo1G0093800, Spipo1G0096300, Spipo1G0098800, Spipo1G0098900, Spipo1G0099900,
Spipo1G0101600, Spipo1G0105700, Spipo1G0109500, Spipo1G0114200, Spipo1G0116700, Spipo1G0117300, Spipo1G0118400, Spipo1G0120400, Spipo1G0125900, Spipo20G0004800, Spipo20G0005600, Spipo20G0006100, Spipo20G0009000, Spipo20G0009800, Spipo20G0011500, Spipo20G0012700, Spipo20G0015900, Spipo20G0016200, Spipo20G0017300, Spipo20G0023300, Spipo20G0025100, Spipo20G0026600, Spipo20G0034300, Spipo21G0000200, Spipo21G0002000,
Spipo21G0004200, Spipo21G0004300, Spipo21G0005500, Spipo21G0007900, Spipo21G0011000, Spipo21G0011600, Spipo21G0012000, Spipo21G0013600, Spipo21G0014400, Spipo21G0015400, Spipo21G0015600, Spipo21G0019600, Spipo21G0020400, Spipo21G0020600, Spipo21G0026500, Spipo21G0032200, Spipo21G0032700, Spipo21G0033200, Spipo21G0035000, Spipo21G0037300, Spipo21G0038300, Spipo21G0043800, Spipo22G0000800, Spipo22G0001100, Spipo22G0002400,
Spipo22G0005500, Spipo22G0006200, Spipo22G0006300, Spipo22G0007500, Spipo22G0010100, Spipo22G0013100, Spipo22G0013400, Spipo22G0016300, Spipo22G0016800, Spipo22G0017000, Spipo22G0018000, Spipo22G0019300, Spipo22G0021200, Spipo22G0025800, Spipo22G0028300, Spipo22G0029800, Spipo22G0029900, Spipo22G0030200, Spipo22G0031900, Spipo22G0034300, Spipo22G0038300, Spipo22G0039500, Spipo22G0042300, Spipo22G0042400, Spipo22G0042800,
Spipo23G0000800, Spipo23G0004600, Spipo23G0005100, Spipo23G0005500, Spipo23G0007900, Spipo23G0008400, Spipo23G0010100, Spipo23G0013100, Spipo23G0013200, Spipo23G0013700, Spipo23G0014100, Spipo23G0018200, Spipo23G0018300, Spipo23G0018500, Spipo23G0018600, Spipo23G0018800, Spipo23G0019200, Spipo23G0019600, Spipo23G0020500, Spipo23G0020600, Spipo23G0021700, Spipo23G0022900, Spipo23G0024200, Spipo23G0024800, Spipo23G0030700,
Spipo23G0030800, Spipo23G0034100, Spipo23G0037200, Spipo23G0038800, Spipo23G0040900, Spipo23G0042300, Spipo23G0044300, Spipo24G0001700, Spipo24G0001800, Spipo24G0002100, Spipo24G0005100, Spipo24G0007400, Spipo24G0009800, Spipo24G0010500, Spipo24G0010900, Spipo24G0013500, Spipo24G0016200, Spipo24G0017800, Spipo24G0018000, Spipo24G0018500, Spipo24G0021200, Spipo24G0021700, Spipo24G0024100, Spipo24G0024800, Spipo24G0031400,
Spipo25G0003800, Spipo25G0003900, Spipo25G0004500, Spipo25G0015400, Spipo25G0016800, Spipo25G0019800, Spipo26G0008400, Spipo26G0011000, Spipo26G0011100, Spipo26G0021000, Spipo26G0025600, Spipo26G0027700, Spipo26G0029300, Spipo26G0029600, Spipo26G0029700, Spipo27G0000800, Spipo27G0002700, Spipo27G0006600, Spipo27G0006700, Spipo27G0009200, Spipo27G0010700, Spipo27G0012000, Spipo27G0014800, Spipo27G0015500, Spipo27G0017600,
Spipo28G0000500, Spipo28G0002700, Spipo28G0004800, Spipo28G0005500, Spipo28G0006400, Spipo28G0008200, Spipo28G0008300, Spipo28G0008900, Spipo28G0009500, Spipo28G0009700, Spipo28G0010200, Spipo28G0011200, Spipo28G0011900, Spipo28G0013200, Spipo28G0013400, Spipo28G0013700, Spipo28G0015700, Spipo28G0017300, Spipo28G0018600, Spipo28G0019500, Spipo28G0019700, Spipo28G0023400, Spipo29G0000700, Spipo29G0001800, Spipo29G0001900,
Spipo29G0003700, Spipo29G0003800, Spipo29G0004600, Spipo29G0005200, Spipo29G0006200, Spipo29G0012600, Spipo29G0014200, Spipo29G0021500, Spipo29G0024600, Spipo29G0027300, Spipo2G0002500, Spipo2G0002600, Spipo2G0004600, Spipo2G0006500, Spipo2G0006700, Spipo2G0007000, Spipo2G0007400, Spipo2G0007900, Spipo2G0009800, Spipo2G0010200, Spipo2G0010300, Spipo2G0011000, Spipo2G0011800, Spipo2G0013100, Spipo2G0016400,
Spipo2G0016700, Spipo2G0018300, Spipo2G0019400, Spipo2G0019700, Spipo2G0020300, Spipo2G0020500, Spipo2G0021800, Spipo2G0025600, Spipo2G0027400, Spipo2G0027900, Spipo2G0031100, Spipo2G0033100, Spipo2G0036300, Spipo2G0037200, Spipo2G0037300, Spipo2G0038000, Spipo2G0039800, Spipo2G0039900, Spipo2G0041800, Spipo2G0046300, Spipo2G0050900, Spipo2G0052400, Spipo2G0053600, Spipo2G0055900, Spipo2G0056600,
Spipo2G0060800, Spipo2G0061100, Spipo2G0061300, Spipo2G0062500, Spipo2G0063800, Spipo2G0064000, Spipo2G0067100, Spipo2G0073700, Spipo2G0074400, Spipo2G0075000, Spipo2G0076600, Spipo2G0078100, Spipo2G0080700, Spipo2G0080900, Spipo2G0082000, Spipo2G0083200, Spipo2G0084700, Spipo2G0086600, Spipo2G0087800, Spipo2G0088300, Spipo2G0088700, Spipo2G0092200, Spipo2G0093100, Spipo2G0093200, Spipo2G0095500,
Spipo2G0095900, Spipo2G0097800, Spipo2G0099000, Spipo2G0102300, Spipo2G0103300, Spipo2G0106400, Spipo2G0107800, Spipo2G0109100, Spipo2G0110700, Spipo2G0112200, Spipo2G0112400, Spipo2G0114600, Spipo2G0115100, Spipo2G0126400, Spipo30G0000700, Spipo30G0001000, Spipo30G0006800, Spipo30G0009200, Spipo30G0011200, Spipo30G0012200, Spipo30G0012300, Spipo31G0000500, Spipo31G0002600, Spipo31G0002700, Spipo31G0002800,
Spipo31G0003800, Spipo31G0003900, Spipo31G0005500, Spipo31G0007600, Spipo31G0009800, Spipo31G0013000, Spipo31G0013100, Spipo32G0002600, Spipo32G0003200, Spipo32G0003300, Spipo32G0007100, Spipo32G0007200, Spipo32G0008900, Spipo32G0009100, Spipo32G0009400, Spipo3G0001300, Spipo3G0001700, Spipo3G0002600, Spipo3G0004200, Spipo3G0005500, Spipo3G0005800, Spipo3G0007100, Spipo3G0007700, Spipo3G0009400, Spipo3G0011300,
Spipo3G0011400, Spipo3G0014700, Spipo3G0015300, Spipo3G0017500, Spipo3G0018700, Spipo3G0020300, Spipo3G0020600, Spipo3G0022400, Spipo3G0022900, Spipo3G0023500, Spipo3G0023800, Spipo3G0024600, Spipo3G0025800, Spipo3G0031800, Spipo3G0035200, Spipo3G0036400, Spipo3G0036900, Spipo3G0037800, Spipo3G0039400, Spipo3G0040300, Spipo3G0044400, Spipo3G0047800, Spipo3G0049800, Spipo3G0050100, Spipo3G0051800,
Spipo3G0053700, Spipo3G0060800, Spipo3G0063800, Spipo3G0063900, Spipo3G0064300, Spipo3G0064400, Spipo3G0064700, Spipo3G0065000, Spipo3G0066400, Spipo3G0067800, Spipo3G0070900, Spipo3G0071700, Spipo3G0072000, Spipo3G0075900, Spipo3G0078800, Spipo3G0078900, Spipo3G0079400, Spipo3G0080200, Spipo3G0083400, Spipo3G0083900, Spipo3G0084200, Spipo3G0085100, Spipo3G0086100, Spipo3G0086800, Spipo3G0087800,
Spipo3G0088800, Spipo3G0089200, Spipo3G0089500, Spipo3G0094400, Spipo3G0099100, Spipo3G0100800, Spipo3G0101300, Spipo3G0102900, Spipo3G0104300, Spipo3G0108900, Spipo4G0005700, Spipo4G0005900, Spipo4G0006800, Spipo4G0008100, Spipo4G0008200, Spipo4G0008700, Spipo4G0009500, Spipo4G0009800, Spipo4G0010200, Spipo4G0010600, Spipo4G0010900, Spipo4G0013200, Spipo4G0015700, Spipo4G0019900, Spipo4G0021200,
Spipo4G0029900, Spipo4G0031800, Spipo4G0034900, Spipo4G0036600, Spipo4G0042100, Spipo4G0042200, Spipo4G0045600, Spipo4G0047200, Spipo4G0049200, Spipo4G0054300, Spipo4G0055700, Spipo4G0058100, Spipo4G0058400, Spipo4G0058900, Spipo4G0060300, Spipo4G0060400, Spipo4G0060800, Spipo4G0062200, Spipo4G0063400, Spipo4G0064400, Spipo4G0064500, Spipo4G0065300, Spipo4G0066800, Spipo4G0068400, Spipo4G0073000,
Spipo4G0073800, Spipo4G0077500, Spipo4G0079400, Spipo4G0079800, Spipo4G0081300, Spipo4G0084300, Spipo4G0085000, Spipo4G0085700, Spipo4G0086300, Spipo4G0088100, Spipo4G0094300, Spipo4G0094700, Spipo4G0094800, Spipo4G0104200, Spipo4G0110300, Spipo4G0114000, Spipo4G0115000, Spipo4G0115900, Spipo4G0116400, Spipo4G0116500, Spipo5G0000200, Spipo5G0000800, Spipo5G0003700, Spipo5G0006800, Spipo5G0014200,
Spipo5G0021300, Spipo5G0022600, Spipo5G0023200, Spipo5G0027400, Spipo5G0030000, Spipo5G0030400, Spipo5G0031700, Spipo5G0036600, Spipo5G0039500, Spipo5G0041400, Spipo5G0049500, Spipo5G0049800, Spipo5G0052600, Spipo5G0055000, Spipo5G0055600, Spipo5G0056700, Spipo5G0057500, Spipo5G0057800, Spipo5G0060600, Spipo5G0060900, Spipo5G0061100, Spipo5G0062200, Spipo5G0064300, Spipo5G0065900, Spipo5G0066600,
Spipo5G0067000, Spipo5G0067100, Spipo5G0067900, Spipo5G0069000, Spipo5G0069400, Spipo5G0074100, Spipo6G0000400, Spipo6G0002600, Spipo6G0003500, Spipo6G0007400, Spipo6G0009700, Spipo6G0010300, Spipo6G0012300, Spipo6G0013400, Spipo6G0014600, Spipo6G0015700, Spipo6G0016100, Spipo6G0016500, Spipo6G0017400, Spipo6G0019500, Spipo6G0030400, Spipo6G0030900, Spipo6G0033000, Spipo6G0033200, Spipo6G0033800,
Spipo6G0038300, Spipo6G0039600, Spipo6G0042900, Spipo6G0043800, Spipo6G0045800, Spipo6G0047400, Spipo6G0047900, Spipo6G0052600, Spipo6G0052700, Spipo6G0054300, Spipo6G0059400, Spipo6G0060200, Spipo6G0062800, Spipo6G0065300, Spipo6G0066500, Spipo6G0069000, Spipo6G0074300, Spipo7G0004200, Spipo7G0004300, Spipo7G0006000, Spipo7G0007000, Spipo7G0009600, Spipo7G0012100, Spipo7G0014600, Spipo7G0016500,
Spipo7G0017500, Spipo7G0018900, Spipo7G0023500, Spipo7G0024300, Spipo7G0026200, Spipo7G0026300, Spipo7G0031300, Spipo7G0032300, Spipo7G0033800, Spipo7G0036700, Spipo7G0036900, Spipo7G0037200, Spipo7G0037300, Spipo7G0037700, Spipo7G0037800, Spipo7G0042000, Spipo7G0044400, Spipo7G0045500, Spipo7G0046100, Spipo7G0048900, Spipo7G0049300, Spipo7G0051800, Spipo7G0056100, Spipo7G0059100, Spipo7G0061800,
Spipo7G0065100, Spipo7G0066500, Spipo7G0068900, Spipo8G0007600, Spipo8G0008100, Spipo8G0008700, Spipo8G0009800, Spipo8G0010900, Spipo8G0011000, Spipo8G0017100, Spipo8G0017500, Spipo8G0020900, Spipo8G0021900, Spipo8G0025700, Spipo8G0027800, Spipo8G0029700, Spipo8G0033400, Spipo8G0034000, Spipo8G0035400, Spipo8G0035500, Spipo8G0036300, Spipo8G0037000, Spipo8G0038900, Spipo8G0041400, Spipo8G0045200,
Spipo8G0052700, Spipo8G0052900, Spipo8G0064300, Spipo8G0065300, Spipo8G0071300, Spipo9G0000400, Spipo9G0000500, Spipo9G0001600, Spipo9G0005900, Spipo9G0007500, Spipo9G0010300, Spipo9G0014400, Spipo9G0014900, Spipo9G0018100, Spipo9G0022400, Spipo9G0026900, Spipo9G0030700, Spipo9G0035500, Spipo9G0036100, Spipo9G0041200, Spipo9G0043200, Spipo9G0047300, Spipo9G0048000, Spipo9G0051600, Spipo9G0054800,
Spipo9G0055100, Spipo9G0060100, Spipo9G0061700, Spipo9G0062500, Spipo9G0062800, Spipo9G0063200, Spipo9G0069100, Spipo9G0069200
